EMBL GEMs Acinetobacter brisouii CIP 110357: Fatty Acid Degradation
Organism: Acinetobacter brisouii CIP 110357
3 reactions and 4 genes.
The model file names no subsystems; reactions are grouped by the subsystem or pathway that their identifiers have in BiGG, VMH, KEGG or MetaCyc, so a group may be only a fragment of its pathway.

1. Acyl-CoA dehydrogenase (butanoyl-CoA), EC 1.3.99.2
   Crotonoyl-CoA + H+ + NADH => Butanoyl-CoA + NAD+  (cytosol)
   Genes: P255_RS00110 or P255_RS00160 or P255_RS09150

2. Acyl-CoA dehydrogenase (hexanoyl-CoA), EC 1.3.1.44
   H+ + Trans-Hex-2-enoyl-CoA + NADH => Hexanoyl-CoA (n-C6:0CoA) + NAD+  (cytosol)
   Genes: P255_RS00110 or P255_RS09150

3. Fatty acid  CoA ligase  tetradecanoate
   ATP + CoA + Tetradecanoate (n-C14:0) => AMP + Diphosphate + Tetradecanoyl-CoA (n-C14:0CoA)  (cytosol)
   Genes: P255_RS13740

Genes: P255_RS00110, P255_RS00160, P255_RS09150, P255_RS13740